Organism: Shimia thalassica. Proteins placed by automatic annotation (unreviewed entries).

Sub-pathway: L-threonine from L-aspartate
Step 1 of 5: aspartate kinase (EC 2.7.2.4). Genes: lysC (PH7735_01101, A0A0P1I4F4)
  L-aspartate + ATP = 4-phospho-L-aspartate + ADP [RHEA:23776]
Step 2 of 5: aspartate-semialdehyde dehydrogenase (EC 1.2.1.11). Genes: asd2 (PH7735_02680, A0A0P1IBK3)
  L-aspartate 4-semialdehyde + phosphate + NADP(+) = 4-phospho-L-aspartate + NADPH + H(+) [RHEA:24284]
Step 5 of 5: threonine synthase (EC 4.2.3.1). Genes: thrC (PH7735_01085, A0A0P1I4D3)
  O-phospho-L-homoserine + H2O = L-threonine + phosphate [RHEA:10840]

Not placed at a step:
Other members. Genes: hom (PH7735_03630, A0A0P1IGQ7)

Pathway: L-threonine biosynthesis (amino-acid biosynthesis) in Shimia thalassica.
